MapMan bin: Protein homeostasis > proteolysis > protease inhibitor activities > Kunitz protease inhibitor
Species: Oryza sativa ssp. indica
Database: MapMan bin assignment (PLAZA 5.0)
Identifier: 19.4.6.2
Parent bin: Protein homeostasis > proteolysis > protease inhibitor activities

Genes assigned to this bin (1):
- OsR498G0408934200.01
